Gluconeogenesis in Clavibacter tessellarius

Class: Carbohydrate biosynthesis. Proteins placed by automatic annotation (unreviewed entries).

Member: phosphoenolpyruvate carboxykinase (GTP) (EC 4.1.1.32). Genes: pckG (B5P24_13310, A0A225CND7)
  oxaloacetate + GTP = phosphoenolpyruvate + GDP + CO2 [RHEA:10388]
Member: fructose-bisphosphatase (EC 3.1.3.11). Genes: B5P24_06780 (A0A225CAE2)
  beta-D-fructose 1,6-bisphosphate + H2O = beta-D-fructose 6-phosphate + phosphate [RHEA:11064]
Member: triose-phosphate isomerase (EC 5.3.1.1). Genes: tpiA (B5P24_11765, A0A225CAS2), B5P24_01735 (A0A225CJA4)
  D-glyceraldehyde 3-phosphate = dihydroxyacetone phosphate [RHEA:18585]
Member: pyruvate carboxylase (EC 6.4.1.1). Genes: B5P24_11050 (A0A225CP22)
  hydrogencarbonate + pyruvate + ATP = oxaloacetate + ADP + phosphate + H(+) [RHEA:20844]
